One subsystem of AGORA2 Gemmiger formicilis ERR1203953, a genome-scale metabolic model of Gemmiger formicilis ERR1203953, version 2.01: 8 reactions and 4 genes.
Reactions are grouped by the subsystem they have in other AGORA2 strains.

- Acetyl-CoA + Butanoyl-CoA <-> 3-Oxohexanoyl-CoA + CoA in the cytoplasm. acetyl-CoA C-acyltransferase (butanoyl-CoA) (r) (EC 2.3.1.16), encoded by ERR1203953.contigs.RAST.CDS.2734 or ERR1203953.contigs.RAST.CDS.2734.
- Acetyl-CoA + Hexanoyl-CoA (n-C6:0CoA) <-> 3-Oxooctanoyl-CoA + CoA in the cytoplasm. acetyl-CoA C-acyltransferase (hexanoyl-CoA) (r) (EC 2.3.1.16), encoded by ERR1203953.contigs.RAST.CDS.2734.
- Acetyl-CoA + Octanoyl-CoA (n-C8:0CoA) <-> 3-Oxodecanoyl-CoA + CoA in the cytoplasm. acetyl-CoA C-acyltransferase (octanoyl-CoA) (r) (EC 2.3.1.16), encoded by ERR1203953.contigs.RAST.CDS.2734.
- Acetyl-CoA + Decanoyl-CoA (n-C10:0CoA) <-> 3-Oxododecanoyl-CoA + CoA in the cytoplasm. acetyl-CoA C-acyltransferase (decanoyl-CoA) (r) (EC 2.3.1.16), encoded by ERR1203953.contigs.RAST.CDS.2734.
- Acetyl-CoA + Dodecanoyl-CoA (n-C12:0CoA) <-> 3-Oxotetradecanoyl-CoA + CoA in the cytoplasm. acetyl-CoA C-acyltransferase (dodecanoyl-CoA) (r) (EC 2.3.1.16), encoded by ERR1203953.contigs.RAST.CDS.2734.
- Acetyl-CoA + Tetradecanoyl-CoA (n-C14:0CoA) <-> 3-oxopalmitoyl-CoA(4-) + CoA in the cytoplasm. acetyl-CoA C-acyltransferase (tetradecanoyl-CoA) (r) (EC 2.3.1.16), encoded by ERR1203953.contigs.RAST.CDS.2734.
- acyl carrier protein + Acetyl-CoA <-> Acetyl-ACP + CoA in the cytoplasm. Acetyl Coenzyme A Acp Transacylase (EC 2.3.1.38), encoded by ERR1203953.contigs.RAST.CDS.2838 and ERR1203953.contigs.RAST.CDS.2834.
- acyl carrier protein + Malonyl-CoA <-> CoA + Malonyl-[acyl-carrier protein] in the cytoplasm. Malonyl Coenzyme A-Acp Transacylase (EC 2.3.1.85), encoded by ERR1203953.contigs.RAST.CDS.2836.

Subsystem: Fatty acid oxidation